One subsystem of AGORA2 Brachyspira aalborgi PC390II, a genome-scale metabolic model of Brachyspira aalborgi PC390II, version 2.01: 4 reactions and 5 genes.

- H+ + Oxaloacetate -> CO2 + Pyruvate in the cytosol. Oxaloacetate Decarboxylase (EC 1.1.1.38, 1.1.1.40, 4.1.1.-, 4.1.1.3), encoded by Brachyspira_aalborgi_PC390II__.RAST.CDS.1432 or (Brachyspira_aalborgi_PC390II__.RAST.CDS.1431 or Brachyspira_aalborgi_PC390II__.RAST.CDS.1805).
- ATP + D-glycerate -> 3-Phospho-D-glycerate + ADP + H+ in the cytosol. ATP:(R)-Glycerate 3-Phosphotransferase Ec:2.7.1.31, encoded by Brachyspira_aalborgi_PC390II__.RAST.CDS.2030.
- Isocitrate + NADP+ <-> oxalatosuccinate(3-) + H+ + NADPH in the cytosol. Isocitrate:NADP+ Oxidoreductase (Decarboxylating) Ec:1.1.1.42, encoded by Brachyspira_aalborgi_PC390II__.RAST.CDS.1180.
- oxalatosuccinate(3-) + H+ -> 2-Oxoglutarate + CO2 in the cytosol. Oxalosuccinate:NADP+ Oxidoreductase (Decarboxylating) Ec:1.1.1.42, encoded by Brachyspira_aalborgi_PC390II__.RAST.CDS.1180.

Genes: Brachyspira_aalborgi_PC390II__.RAST.CDS.1432, Brachyspira_aalborgi_PC390II__.RAST.CDS.1431, Brachyspira_aalborgi_PC390II__.RAST.CDS.1805, Brachyspira_aalborgi_PC390II__.RAST.CDS.1180, Brachyspira_aalborgi_PC390II__.RAST.CDS.2030

Subsystem: Unassigned